Protein neddylation in Nakaseomyces glabratus CBS 138

Class: Protein modification. Proteins placed by automatic annotation (unreviewed entries).

Other members. Genes: CAGL0D01518g (Q6FWB3)
